# RNA biosynthesis > RNA polymerase II-dependent transcription > transcription co-activation > TAF module shared with SAGA/TFIId complexes > component TAF12

Organism: Triticum dicoccoides
Source: MapMan bin assignment (PLAZA 5.0)

Genes assigned to this bin (5):
TRIDC3AG053370, LOC119269577, TRIDC6BG028540, LOC119277586, TRIDC6AG022860

Identifier: 15.3.4.1.5
Parent bin: RNA biosynthesis > RNA polymerase II-dependent transcription > transcription co-activation > TAF module shared with SAGA/TFIId complexes
